A KEGG organism pathway
Organism: Celeribacter marinus (Prokaryotes > Bacteria > Alphaproteobacteria > Celeribacter)
Derived from the reference map by orthology, which does not show that the pathway is active here.

## Interactions and regulation (reference wiring, genes placed by orthology)
  Key: -> activation, -| inhibition, => induced expression, =| repressed expression, --- binding, -+- dissociation, ..> indirect effect, -/- lost interaction, ... state change.
  IMCC12053_2756 [acrA]/IMCC12053_3073 [acrA] --- IMCC12053_2755 [acrB]/IMCC12053_3072 [acrB]
  the complex of IMCC12053_2756 [acrA]/IMCC12053_3073 [acrA] + IMCC12053_2755 [acrB]/IMCC12053_3072 [acrB] --- IMCC12053_2570 [tolC]
  IMCC12053_504 [lpxA] -> KDO2-lipid A

## Genes
  IMCC12053_220: N-acetylmuramoyl-L-alanine amidase [K01448; EC 3.5.1.28]
  IMCC12053_2494: HtrA protease/chaperone protein [K04771; EC 3.4.21.107]
  IMCC12053_2756: hypothetical protein [K03585]
  IMCC12053_3073: putative RND efflux membrane fusion protein [K03585]
  IMCC12053_2755: acriflavin resistance protein [K18138]
  IMCC12053_3072: Acriflavin resistance protein [K18138]
  IMCC12053_2570: type I secretion outer membrane protein, TolC precursor [K12340]
  IMCC12053_504: acyl-[acyl-carrier-protein]--UDP-N-acetylglucosamine O-acyltransferase [K00677; EC 2.3.1.129]
  IMCC12053_2075: membrane protein, putative [K14205; EC 2.3.2.3]
  IMCC12053_2234: alanylphosphatidylglycerol synthase [K14205; EC 2.3.2.3]

Name of this pathway: Cationic antimicrobial peptide (CAMP) resistance - Celeribacter marinus
KEGG pathway cmar01503
Class: Human Diseases > Drug resistance: antimicrobial
